Protein processing in endoplasmic reticulum - Microlunatus elymi
KEGG pathway mik04141
Organism: Microlunatus elymi (Prokaryotes > Bacteria > Actinomycetota > Microlunatus)
Genes are placed on KEGG's reference pathway by orthology. The organism may not use every step.
Only part of this genome's gene assignments is listed here.
Class: Genetic Information Processing > Folding, sorting and degradation

The endoplasmic reticulum (ER) is a subcellular organelle where proteins are folded with the help of lumenal chaperones. Newly synthesized peptides enter the ER via the sec61 pore and are glycosylated. Correctly folded proteins are packaged into transport vesicles that shuttle them to the Golgi complex. Misfolded proteins are retained within the ER lumen in complex with molecular chaperones. Proteins that are terminally misfolded bind to BiP and are directed toward degradation through the proteasome in a process called ER-associated degradation (ERAD). Accumulation of misfolded proteins in the ER causes ER stress and activates a signaling pathway called the unfolded protein response (UPR). In certain severe situations, however, the protective mechanisms activated by the UPR are not sufficient to restore normal ER function and cells die by apoptosis.

Genes:
* FOE78_17370: Hsp20 family protein [K13993]
